One subsystem of EMBL GEMs Rheinheimera perlucida DSM 18276, a genome-scale metabolic model of Rheinheimera perlucida DSM 18276: 193 reactions and 21 genes (part 1 of 2).
The model file names no subsystems; reactions are grouped by the subsystem or pathway that their identifiers have in BiGG, VMH, KEGG or MetaCyc, so a group may be only a fragment of its pathway.

1. Acyl-(acyl carrier protein):phosphate acyltransferase (C12:0)
   Dodecanoyl-ACP (n-C12:0ACP) + H+ + Phosphate → Acyl carrier protein + Dodecanoly-phosphate (n-C12:0)  (cytosol)
   Genes: WP_008223041.1 and WP_033425432.1

2. Acyl-phosphate:glycerol-3-phosphate acyltransferase (C12:0)
   Dodecanoly-phosphate (n-C12:0) + Glycerol 3-phosphate → 1-dodecanoyl-sn-glycerol 3-phosphate + H+ + Phosphate  (cytosol)
   Genes: WP_019675133.1

3. 1-tetradecanoyl-sn-glycerol 3-phosphate O-acyltransferase (n-C12:0), EC 2.3.1.51
   1-dodecanoyl-sn-glycerol 3-phosphate + Dodecanoyl-ACP (n-C12:0ACP) → Acyl carrier protein + 1,2-didodecanoyl-sn-glycerol 3-phosphate  (cytosol)
   Genes: WP_019675155.1

4. CDP-diacylglycerol synthetase (n-C12:0), EC 2.7.7.41
   CTP + H+ + 1,2-didodecanoyl-sn-glycerol 3-phosphate → CDP-1,2-didodecanoylglycerol + Diphosphate  (cytosol)
   Genes: WP_019674880.1

5. Phosphatidylglycerol synthase (n-C12:0), EC 2.7.8.5
   CDP-1,2-didodecanoylglycerol + Glycerol 3-phosphate → CMP + H+ + Phosphatidylglycerophosphate (didodecanoyl, n-C12:0)  (cytosol)
   Genes: WP_019674387.1

6. Phosphatidylglycerol phosphate phosphatase (n-C14:0), EC 3.1.3.27
   H2O + Phosphatidylglycerophosphate (didodecanoyl, n-C12:0) → Phosphatidylglycerol (didodecanoyl, n-C12:0) + Phosphate  (cytosol)
   Genes: WP_019674764.1

7. Phosphatidylserine syntase (n-C12:0), EC 2.7.8.8
   CDP-1,2-didodecanoylglycerol + L-Serine → CMP + H+ + Phosphatidylserine (didodecanoyl, n-C12:0)  (cytosol)
   Genes: WP_019675357.1

8. Phosphatidylserine decarboxylase (n-C12:0), EC 4.1.1.65
   H+ + Phosphatidylserine (didodecanoyl, n-C12:0) → CO2 + Phosphatidylethanolamine (didodecanoyl, n-C12:0)  (cytosol)
   Genes: WP_019675916.1

9. Phosphatidate phosphatase (n-C12:0)
   H2O + 1,2-didodecanoyl-sn-glycerol 3-phosphate → 1,2-Diacyl-sn-glycerol (didodecanoyl, n-C12:0) + Phosphate  (cytosol)

10. Diacylglycerol kinase (n-C12:0)
   1,2-Diacyl-sn-glycerol (didodecanoyl, n-C12:0) + ATP → ADP + H+ + 1,2-didodecanoyl-sn-glycerol 3-phosphate  (cytosol)
   Genes: WP_019675023.1

11. Acyl-(acyl carrier protein):phosphate acyltransferase (C14:0)
   H+ + Myristoyl-ACP (n-C14:0ACP) + Phosphate → Acyl carrier protein + Tetradecanoyl-phosphate (n-C14:0)  (cytosol)
   Genes: WP_008223041.1 and WP_033425432.1

12. Acyl-phosphate:glycerol-3-phosphate acyltransferase (C14:0)
   Glycerol 3-phosphate + Tetradecanoyl-phosphate (n-C14:0) → 1-tetradecanoyl-sn-glycerol 3-phosphate + H+ + Phosphate  (cytosol)
   Genes: WP_019675133.1

13. 1-tetradecanoyl-sn-glycerol 3-phosphate O-acyltransferase (n-C14:0), EC 2.3.1.51
   1-tetradecanoyl-sn-glycerol 3-phosphate + Myristoyl-ACP (n-C14:0ACP) → Acyl carrier protein + 1,2-ditetradecanoyl-sn-glycerol 3-phosphate  (cytosol)
   Genes: WP_019675155.1

14. CDP-diacylglycerol synthetase (n-C14:0), EC 2.7.7.41
   CTP + H+ + 1,2-ditetradecanoyl-sn-glycerol 3-phosphate → CDP-1,2-ditetradecanoylglycerol + Diphosphate  (cytosol)
   Genes: WP_019674880.1

15. Phosphatidylglycerol synthase (n-C14:0)
   CDP-1,2-ditetradecanoylglycerol + Glycerol 3-phosphate → CMP + H+ + Phosphatidylglycerophosphate (ditetradecanoyl, n-C14:0)  (cytosol)
   Genes: WP_019674387.1

16. Phosphatidylglycerol phosphate phosphatase (n-C14:0)
   H2O + Phosphatidylglycerophosphate (ditetradecanoyl, n-C14:0) → Phosphatidylglycerol (ditetradecanoyl, n-C14:0) + Phosphate  (cytosol)
   Genes: WP_019674764.1

17. Phosphatidylserine syntase (n-C14:0)
   CDP-1,2-ditetradecanoylglycerol + L-Serine → CMP + H+ + Phosphatidylserine (ditetradecanoyl, n-C14:0)  (cytosol)

18. Phosphatidylserine decarboxylase (n-C14:0)
   H+ + Phosphatidylserine (ditetradecanoyl, n-C14:0) → CO2 + Phosphatidylethanolamine (ditetradecanoyl, n-C14:0)  (cytosol)
   Genes: WP_019675916.1

19. Phosphatidate phosphatase (n-C14:0)
   H2O + 1,2-ditetradecanoyl-sn-glycerol 3-phosphate → 1,2-Diacyl-sn-glycerol (ditetradecanoyl, n-C14:0) + Phosphate  (cytosol)

20. Diacylglycerol kinase (n-C14:0)
   1,2-Diacyl-sn-glycerol (ditetradecanoyl, n-C14:0) + ATP → ADP + H+ + 1,2-ditetradecanoyl-sn-glycerol 3-phosphate  (cytosol)
   Genes: WP_019675023.1

21. Acyl-(acyl carrier protein):phosphate acyltransferase (C14:1)
   H+ + Phosphate + Cis-tetradec-7-enoyl-[acyl-carrier protein] (n-C14:1) → Acyl carrier protein + Tetradecanoyl-phosphate (n-C14:1)  (cytosol)
   Genes: WP_008223041.1 and WP_033425432.1

22. Acyl-phosphate:glycerol-3-phosphate acyltransferase (C14:1)
   Glycerol 3-phosphate + Tetradecanoyl-phosphate (n-C14:1) → 1-tetradec-7-enoyl-sn-glycerol 3-phosphate + H+ + Phosphate  (cytosol)
   Genes: WP_019675133.1

23. 1-tetradec-7-enoyl-sn-glycerol 3-phosphate O-acyltransferase (n-C14:1), EC 2.3.1.51
   1-tetradec-7-enoyl-sn-glycerol 3-phosphate + Cis-tetradec-7-enoyl-[acyl-carrier protein] (n-C14:1) → Acyl carrier protein + 1,2-ditetradec-7-enoyl-sn-glycerol 3-phosphate  (cytosol)
   Genes: WP_019675155.1

24. CDP-diacylglycerol synthetase (n-C14:1), EC 2.7.7.41
   CTP + H+ + 1,2-ditetradec-7-enoyl-sn-glycerol 3-phosphate → CDP-1,2-ditetradec-7-enoylglycerol + Diphosphate  (cytosol)
   Genes: WP_019674880.1

25. Phosphatidylglycerol synthase (n-C14:1)
   CDP-1,2-ditetradec-7-enoylglycerol + Glycerol 3-phosphate → CMP + H+ + Phosphatidylglycerophosphate (ditetradec-7-enoyl, n-C14:1)  (cytosol)
   Genes: WP_019674387.1

26. Phosphatidylglycerol phosphate phosphatase (n-C14:1)
   H2O + Phosphatidylglycerophosphate (ditetradec-7-enoyl, n-C14:1) → Phosphatidylglycerol (ditetradec-7-enoyl, n-C14:1) + Phosphate  (cytosol)
   Genes: WP_019674764.1

27. Phosphatidylserine syntase (n-C14:1)
   CDP-1,2-ditetradec-7-enoylglycerol + L-Serine → CMP + H+ + Phosphatidylserine (ditetradec-7-enoyl, n-C14:1)  (cytosol)

28. Phosphatidylserine decarboxylase (n-C14:1)
   H+ + Phosphatidylserine (ditetradec-7-enoyl, n-C14:1) → CO2 + Phosphatidylethanolamine (ditetradec-7-enoyl, n-C14:1)  (cytosol)
   Genes: WP_019675916.1

29. Phosphatidate phosphatase (n-C14:1)
   H2O + 1,2-ditetradec-7-enoyl-sn-glycerol 3-phosphate → 1,2-Diacyl-sn-glycerol (ditetradec-7-enoyl, n-C14:1) + Phosphate  (cytosol)

30. Diacylglycerol kinase (n-C14:1)
   1,2-Diacyl-sn-glycerol (ditetradec-7-enoyl, n-C14:1) + ATP → ADP + H+ + 1,2-ditetradec-7-enoyl-sn-glycerol 3-phosphate  (cytosol)
   Genes: WP_019675023.1

31. Acyl-(acyl carrier protein):phosphate acyltransferase (C16:0)
   H+ + Palmitoyl-ACP (n-C16:0ACP) + Phosphate → Acyl carrier protein + Hexadecanoyl-phosphate (n-C16:0)  (cytosol)
   Genes: WP_008223041.1 and WP_033425432.1

32. Acyl-phosphate:glycerol-3-phosphate acyltransferase (C16:0)
   Glycerol 3-phosphate + Hexadecanoyl-phosphate (n-C16:0) → 1-hexadecanoyl-sn-glycerol 3-phosphate + H+ + Phosphate  (cytosol)
   Genes: WP_019675133.1

33. 1-hexadecanoyl-sn-glycerol 3-phosphate O-acyltransferase (n-C16:0), EC 2.3.1.51
   1-hexadecanoyl-sn-glycerol 3-phosphate + Palmitoyl-ACP (n-C16:0ACP) → Acyl carrier protein + 1,2-dihexadecanoyl-sn-glycerol 3-phosphate  (cytosol)
   Genes: WP_019675155.1 or WP_019677283.1

34. CDP-diacylglycerol synthetase (n-C16:0), EC 2.7.7.41
   CTP + H+ + 1,2-dihexadecanoyl-sn-glycerol 3-phosphate → CDP-1,2-dihexadecanoylglycerol + Diphosphate  (cytosol)
   Genes: WP_019674880.1

35. CDPPT160
   CDP-1,2-dihexadecanoylglycerol + Myo-Inositol → CMP + H+ + Phosphatidyl 1D myo inositol  (cytosol)

36. Phosphatidylglycerol synthase (n-C16:0), EC 2.7.8.5
   CDP-1,2-dihexadecanoylglycerol + Glycerol 3-phosphate → CMP + H+ + Phosphatidylglycerophosphate (dihexadecanoyl, n-C16:0)  (cytosol)
   Genes: WP_019674387.1

37. Phosphatidylglycerol phosphate phosphatase (n-C16:0), EC 3.1.3.27
   H2O + Phosphatidylglycerophosphate (dihexadecanoyl, n-C16:0) → Phosphatidylglycerol (dihexadecanoyl, n-C16:0) + Phosphate  (cytosol)
   Genes: WP_019674764.1

38. Phosphatidylserine syntase (n-C16:0), EC 2.7.8.8
   CDP-1,2-dihexadecanoylglycerol + L-Serine → CMP + H+ + Phosphatidylserine (dihexadecanoyl, n-C16:0)  (cytosol)
   Genes: WP_019675357.1

39. Phosphatidylserine decarboxylase (n-C16:0), EC 4.1.1.65
   H+ + Phosphatidylserine (dihexadecanoyl, n-C16:0) → CO2 + Phosphatidylethanolamine (dihexadecanoyl, n-C16:0)  (cytosol)
   Genes: WP_019675916.1

40. Acyl-(acyl carrier protein):phosphate acyltransferase (C16:1)
   H+ + Cis-hexadec-9-enoyl-[acyl-carrier protein] (n-C16:1) + Phosphate → Acyl carrier protein + Hexadecanoyl-phosphate (n-C16:1)  (cytosol)
   Genes: WP_008223041.1 and WP_033425432.1

41. Acyl-phosphate:glycerol-3-phosphate acyltransferase (C16:1)
   Glycerol 3-phosphate + Hexadecanoyl-phosphate (n-C16:1) → 1-hexadec-9-enoyl-sn-glycerol 3-phosphate + H+ + Phosphate  (cytosol)
   Genes: WP_019675133.1

42. 1-hexadec-7-enoyl-sn-glycerol 3-phosphate O-acyltransferase (n-C16:1), EC 2.3.1.51
   1-hexadec-9-enoyl-sn-glycerol 3-phosphate + Cis-hexadec-9-enoyl-[acyl-carrier protein] (n-C16:1) → Acyl carrier protein + 1,2-dihexadec-9-enoyl-sn-glycerol 3-phosphate  (cytosol)
   Genes: WP_019675155.1

43. CDP-diacylglycerol synthetase (n-C16:1), EC 2.7.7.41
   CTP + H+ + 1,2-dihexadec-9-enoyl-sn-glycerol 3-phosphate → CDP-1,2-dihexadec-9-enoylglycerol + Diphosphate  (cytosol)
   Genes: WP_019674880.1

44. Phosphatidylglycerol synthase (n-C16:1), EC 2.7.8.5
   CDP-1,2-dihexadec-9-enoylglycerol + Glycerol 3-phosphate → CMP + H+ + Phosphatidylglycerophosphate (dihexadec-9-enoyl, n-C16:1)  (cytosol)
   Genes: WP_019674387.1

45. Phosphatidylglycerol phosphate phosphatase (n-C16:1), EC 3.1.3.27
   H2O + Phosphatidylglycerophosphate (dihexadec-9-enoyl, n-C16:1) → Phosphatidylglycerol (dihexadec-9-enoyl, n-C16:1) + Phosphate  (cytosol)
   Genes: WP_019674764.1

46. Phosphatidylserine syntase (n-C16:1), EC 2.7.8.8
   CDP-1,2-dihexadec-9-enoylglycerol + L-Serine → CMP + H+ + Phosphatidylserine (dihexadec-9-enoyl, n-C16:1)  (cytosol)
   Genes: WP_019675357.1

47. Phosphatidylserine decarboxylase (n-C16:1), EC 4.1.1.65
   H+ + Phosphatidylserine (dihexadec-9-enoyl, n-C16:1) → CO2 + Phosphatidylethanolamine (dihexadec-9enoyl, n-C16:1)  (cytosol)
   Genes: WP_019675916.1

48. Acyl-(acyl carrier protein):phosphate acyltransferase (C18:0)
   H+ + Octadecanoyl-ACP (n-C18:0ACP) + Phosphate → Acyl carrier protein + Octadecanoyl-phosphate (n-C18:0)  (cytosol)
   Genes: WP_008223041.1 and WP_033425432.1

49. Acyl-phosphate:glycerol-3-phosphate acyltransferase (C18:0)
   Glycerol 3-phosphate + Octadecanoyl-phosphate (n-C18:0) → 1-octadecanoyl-sn-glycerol 3-phosphate + H+ + Phosphate  (cytosol)
   Genes: WP_019675133.1

50. 1-octadecanoyl-sn-glycerol 3-phosphate O-acyltransferase (n-C18:0), EC 2.3.1.51
   1-octadecanoyl-sn-glycerol 3-phosphate + Octadecanoyl-ACP (n-C18:0ACP) → Acyl carrier protein + 1,2-dioctadecanoyl-sn-glycerol 3-phosphate  (cytosol)
   Genes: WP_019675155.1

51. CDP-diacylglycerol synthetase (n-C18:0), EC 2.7.7.41
   CTP + H+ + 1,2-dioctadecanoyl-sn-glycerol 3-phosphate → CDP-1,2-dioctadecanoylglycerol + Diphosphate  (cytosol)
   Genes: WP_019674880.1

52. Phosphatidylglycerol synthase (n-C18:0), EC 2.7.8.5
   CDP-1,2-dioctadecanoylglycerol + Glycerol 3-phosphate → CMP + H+ + Phosphatidylglycerophosphate (dioctadecanoyl, n-C18:0)  (cytosol)
   Genes: WP_019674387.1

53. Phosphatidylglycerol phosphate phosphatase (n-C18:0), EC 3.1.3.27
   H2O + Phosphatidylglycerophosphate (dioctadecanoyl, n-C18:0) → Phosphatidylglycerol (dioctadecanoyl, n-C18:0) + Phosphate  (cytosol)
   Genes: WP_019674764.1

54. Phosphatidylserine syntase (n-C18:0), EC 2.7.8.8
   CDP-1,2-dioctadecanoylglycerol + L-Serine → CMP + H+ + Phosphatidylserine (dioctadecanoyl, n-C18:0)  (cytosol)
   Genes: WP_019675357.1

55. Phosphatidylserine decarboxylase (n-C18:0), EC 4.1.1.65
   H+ + Phosphatidylserine (dioctadecanoyl, n-C18:0) → CO2 + Phosphatidylethanolamine (dioctadecanoyl, n-C18:0)  (cytosol)
   Genes: WP_019675916.1

56. Phosphatidate phosphatase (n-C18:0)
   H2O + 1,2-dioctadecanoyl-sn-glycerol 3-phosphate → 1,2-Diacyl-sn-glycerol (dioctadecanoyl, n-C18:0) + Phosphate  (cytosol)

57. Diacylglycerol kinase (n-C18:0)
   1,2-Diacyl-sn-glycerol (dioctadecanoyl, n-C18:0) + ATP → ADP + H+ + 1,2-dioctadecanoyl-sn-glycerol 3-phosphate  (cytosol)
   Genes: WP_019675023.1

58. Acyl-(acyl carrier protein):phosphate acyltransferase (C18:1)
   H+ + Cis-octadec-11-enoyl-[acyl-carrier protein] (n-C18:1) + Phosphate → Acyl carrier protein + Octadecanoyl-phosphate (n-C18:1)  (cytosol)
   Genes: WP_008223041.1 and WP_033425432.1

59. Acyl-phosphate:glycerol-3-phosphate acyltransferase (C18:1)
   Glycerol 3-phosphate + Octadecanoyl-phosphate (n-C18:1) → 1-octadec-11-enoyl-sn-glycerol 3-phosphate + H+ + Phosphate  (cytosol)
   Genes: WP_019675133.1

60. 1-octadec-7-enoyl-sn-glycerol 3-phosphate O-acyltransferase (n-C18:1), EC 2.3.1.51
   1-octadec-11-enoyl-sn-glycerol 3-phosphate + Cis-octadec-11-enoyl-[acyl-carrier protein] (n-C18:1) → Acyl carrier protein + 1,2-dioctadec-11-enoyl-sn-glycerol 3-phosphate  (cytosol)
   Genes: WP_019675155.1

61. CDP-diacylglycerol synthetase (n-C18:1), EC 2.7.7.41
   CTP + H+ + 1,2-dioctadec-11-enoyl-sn-glycerol 3-phosphate → CDP-1,2-dioctadec-11-enoylglycerol + Diphosphate  (cytosol)
   Genes: WP_019674880.1

62. Phosphatidylglycerol synthase (n-C18:1), EC 2.7.8.5
   CDP-1,2-dioctadec-11-enoylglycerol + Glycerol 3-phosphate → CMP + H+ + Phosphatidylglycerophosphate (dioctadec-11-enoyl, n-C18:1)  (cytosol)
   Genes: WP_019674387.1

63. Phosphatidylglycerol phosphate phosphatase (n-C18:1), EC 3.1.3.27
   H2O + Phosphatidylglycerophosphate (dioctadec-11-enoyl, n-C18:1) → Phosphatidylglycerol (dioctadec-11-enoyl, n-C18:1) + Phosphate  (cytosol)
   Genes: WP_019674764.1

64. Phosphatidylserine syntase (n-C18:1), EC 2.7.8.8
   CDP-1,2-dioctadec-11-enoylglycerol + L-Serine → CMP + H+ + Phosphatidylserine (dioctadec-11-enoyl, n-C18:1)  (cytosol)
   Genes: WP_019675357.1

65. Phosphatidylserine decarboxylase (n-C18:1), EC 4.1.1.65
   H+ + Phosphatidylserine (dioctadec-11-enoyl, n-C18:1) → CO2 + Phosphatidylethanolamine (dioctadec-11-enoyl, n-C18:1)  (cytosol)
   Genes: WP_019675916.1

66. Phosphatidate phosphatase (n-C18:1)
   H2O + 1,2-dioctadec-11-enoyl-sn-glycerol 3-phosphate → 1,2-Diacyl-sn-glycerol (dioctadec-11-enoyl, n-C18:1) + Phosphate  (cytosol)

67. Diacylglycerol kinase (n-C18:1)
   1,2-Diacyl-sn-glycerol (dioctadec-11-enoyl, n-C18:1) + ATP → ADP + H+ + 1,2-dioctadec-11-enoyl-sn-glycerol 3-phosphate  (cytosol)
   Genes: WP_019675023.1

68. Diacylglycerol kinase (n-C16:0), EC 2.7.1.107
   1,2-Diacyl-sn-glycerol (dihexadecanoyl, n-C16:0) + ATP → ADP + H+ + 1,2-dihexadecanoyl-sn-glycerol 3-phosphate  (cytosol)
   Genes: WP_019675023.1

69. Glycerol-3-phosphate dehydrogenase (NADP), EC 1.1.1.94
   Dihydroxyacetone phosphate + H+ + NADPH → Glycerol 3-phosphate + NADP+  (cytosol)
   Genes: WP_019675762.1

70. Glycerol-3-phosphate acyltransferase (C12:0), EC 2.3.1.15
   Dodecanoyl-ACP (n-C12:0ACP) + Glycerol 3-phosphate → 1-dodecanoyl-sn-glycerol 3-phosphate + Acyl carrier protein  (cytosol)
   Genes: WP_019676899.1 or (WP_008223041.1 and WP_019676899.1)

71. Glycerol-3-phosphate acyltransferase (C14:0), EC 2.3.1.15
   Glycerol 3-phosphate + Myristoyl-ACP (n-C14:0ACP) → 1-tetradecanoyl-sn-glycerol 3-phosphate + Acyl carrier protein  (cytosol)
   Genes: WP_019676899.1 or (WP_008223041.1 and WP_019676899.1)

72. Glycerol-3-phosphate acyltransferase (C14:1), EC 2.3.1.15
   Glycerol 3-phosphate + Cis-tetradec-7-enoyl-[acyl-carrier protein] (n-C14:1) → 1-tetradec-7-enoyl-sn-glycerol 3-phosphate + Acyl carrier protein  (cytosol)
   Genes: WP_019676899.1 or (WP_008223041.1 and WP_019676899.1)

73. Glycerol-3-phosphate acyltransferase (C16:0), EC 2.3.1.15
   Glycerol 3-phosphate + Palmitoyl-ACP (n-C16:0ACP) → 1-hexadecanoyl-sn-glycerol 3-phosphate + Acyl carrier protein  (cytosol)
   Genes: WP_019676899.1 or (WP_008223041.1 and WP_019676899.1)

74. Glycerol-3-phosphate acyltransferase (C16:1), EC 2.3.1.15
   Glycerol 3-phosphate + Cis-hexadec-9-enoyl-[acyl-carrier protein] (n-C16:1) → 1-hexadec-9-enoyl-sn-glycerol 3-phosphate + Acyl carrier protein  (cytosol)
   Genes: WP_019676899.1 or (WP_008223041.1 and WP_019676899.1)

75. Glycerol-3-phosphate acyltransferase (C18:0), EC 2.3.1.15
   Glycerol 3-phosphate + Octadecanoyl-ACP (n-C18:0ACP) → 1-octadecanoyl-sn-glycerol 3-phosphate + Acyl carrier protein  (cytosol)
   Genes: WP_019676899.1 or (WP_008223041.1 and WP_019676899.1)

76. Glycerol-3-phosphate acyltransferase (C18:1), EC 2.3.1.15
   Glycerol 3-phosphate + Cis-octadec-11-enoyl-[acyl-carrier protein] (n-C18:1) → 1-octadec-11-enoyl-sn-glycerol 3-phosphate + Acyl carrier protein  (cytosol)
   Genes: WP_019676899.1 or (WP_008223041.1 and WP_019676899.1)

77. Lysophospholipase L2 (2-acylglycerophosphotidate, n-C12:0), EC 3.1.1.5
   2-dodecanoyl-sn-glycerol 3-phosphate + H2O → Dodecanoate (n-C12:0) + Glycerol 3-phosphate + 2 H+  (cytosol)
   Genes: WP_083923044.1

78. 2-acyl-glycerophospho-ethanolamine acyltransferase (n-C12:0)
   2-Acyl-sn-glycero-3-phosphoethanolamine (n-C12:0) + ATP + Dodecanoate (n-C12:0) → AMP + Phosphatidylethanolamine (didodecanoyl, n-C12:0) + Diphosphate  (cytosol)
   Genes: WP_026349336.1

79. 2-acyl-glycerophospho-glycerol acyltransferase (n-C12:0)
   2-Acyl-sn-glycero-3-phosphoglycerol (n-C12:0) + ATP + Dodecanoate (n-C12:0) → AMP + Phosphatidylglycerol (didodecanoyl, n-C12:0) + Diphosphate  (cytosol)
   Genes: WP_026349336.1

80. Lysophospholipase L2 (2-acylglycerophosphotidate, n-C14:0), EC 3.1.1.5
   2-tetradecanoyl-sn-glycerol 3-phosphate + H2O → Glycerol 3-phosphate + 2 H+ + Tetradecanoate (n-C14:0)  (cytosol)
   Genes: WP_083923044.1

81. 2-acyl-glycerophospho-ethanolamine acyltransferase (n-C14:0)
   2-Acyl-sn-glycero-3-phosphoethanolamine (n-C14:0) + ATP + Tetradecanoate (n-C14:0) → AMP + Phosphatidylethanolamine (ditetradecanoyl, n-C14:0) + Diphosphate  (cytosol)
   Genes: WP_026349336.1

82. 2-acyl-glycerophospho-glycerol acyltransferase (n-C14:0)
   2-Acyl-sn-glycero-3-phosphoglycerol (n-C14:0) + ATP + Tetradecanoate (n-C14:0) → AMP + Phosphatidylglycerol (ditetradecanoyl, n-C14:0) + Diphosphate  (cytosol)
   Genes: WP_026349336.1

83. Lysophospholipase L2 (2-acylglycerophosphotidate, n-C14:1), EC 3.1.1.5
   2-tetradec-7-enoyl-sn-glycerol 3-phosphate + H2O → Glycerol 3-phosphate + 2 H+ + Tetradecenoate (n-C14:1)  (cytosol)
   Genes: WP_083923044.1

84. 2-acyl-glycerophospho-ethanolamine acyltransferase (n-C14:1)
   2-Acyl-sn-glycero-3-phosphoethanolamine (n-C14:1) + ATP + Tetradecenoate (n-C14:1) → AMP + Phosphatidylethanolamine (ditetradec-7-enoyl, n-C14:1) + Diphosphate  (cytosol)
   Genes: WP_026349336.1

85. 2-acyl-glycerophospho-glycerol acyltransferase (n-C14:1)
   2-Acyl-sn-glycero-3-phosphoglycerol (n-C14:1) + ATP + Tetradecenoate (n-C14:1) → AMP + Phosphatidylglycerol (ditetradec-7-enoyl, n-C14:1) + Diphosphate  (cytosol)
   Genes: WP_026349336.1

86. Lysophospholipase L2 (2-acylglycerophosphotidate, n-C16:0), EC 3.1.1.5
   2-hexadecanoyl-sn-glycerol 3-phosphate + H2O → Glycerol 3-phosphate + 2 H+ + Hexadecanoate (n-C16:0)  (cytosol)
   Genes: WP_083923044.1

87. 2-acyl-glycerophospho-ethanolamine acyltransferase (n-C16:0), EC 2.3.1.40
   2-Acyl-sn-glycero-3-phosphoethanolamine (n-C16:0) + ATP + Hexadecanoate (n-C16:0) → AMP + Phosphatidylethanolamine (dihexadecanoyl, n-C16:0) + Diphosphate  (cytosol)
   Genes: WP_026349336.1

88. 2-acyl-glycerophospho-glycerol acyltransferase (n-C16:0)
   2-Acyl-sn-glycero-3-phosphoglycerol (n-C16:0) + ATP + Hexadecanoate (n-C16:0) → AMP + Phosphatidylglycerol (dihexadecanoyl, n-C16:0) + Diphosphate  (cytosol)
   Genes: WP_026349336.1

89. Lysophospholipase L2 (2-acylglycerophosphotidate, n-C16:1)
   2-hexadec-9-enoyl-sn-glycerol 3-phosphate + H2O → Glycerol 3-phosphate + 2 H+ + Hexadecenoate (n-C16:1)  (cytosol)
   Genes: WP_083923044.1

90. 2-acyl-glycerophospho-ethanolamine acyltransferase (n-C16:1)
   2-Acyl-sn-glycero-3-phosphoethanolamine (n-C16:1) + ATP + Hexadecenoate (n-C16:1) → AMP + Phosphatidylethanolamine (dihexadec-9enoyl, n-C16:1) + Diphosphate  (cytosol)
   Genes: WP_026349336.1

91. 2-acyl-glycerophospho-glycerol acyltransferase (n-C16:1)
   2-Acyl-sn-glycero-3-phosphoglycerol (n-C16:1) + ATP + Hexadecenoate (n-C16:1) → AMP + Phosphatidylglycerol (dihexadec-9-enoyl, n-C16:1) + Diphosphate  (cytosol)
   Genes: WP_026349336.1

92. Lysophospholipase L2 (2-acylglycerophosphotidate, n-C18:0), EC 3.1.1.5
   2-octadecanoyl-sn-glycerol 3-phosphate + H2O → Glycerol 3-phosphate + 2 H+ + Octadecanoate (n-C18:0)  (cytosol)
   Genes: WP_083923044.1

93. 2-acyl-glycerophospho-ethanolamine acyltransferase (n-C18:0), EC 2.3.1.40
   2-Acyl-sn-glycero-3-phosphoethanolamine (n-C18:0) + ATP + Octadecanoate (n-C18:0) → AMP + Phosphatidylethanolamine (dioctadecanoyl, n-C18:0) + Diphosphate  (cytosol)
   Genes: WP_026349336.1

94. 2-acyl-glycerophospho-glycerol acyltransferase (n-C18:0)
   2-Acyl-sn-glycero-3-phosphoglycerol (n-C18:0) + ATP + Octadecanoate (n-C18:0) → AMP + Phosphatidylglycerol (dioctadecanoyl, n-C18:0) + Diphosphate  (cytosol)
   Genes: WP_026349336.1

95. Lysophospholipase L2 (2-acylglycerophosphotidate, n-C18:1)
   2-octadec-11-enoyl-sn-glycerol 3-phosphate + H2O → Glycerol 3-phosphate + 2 H+ + Octadecenoate (n-C18:1)  (cytosol)
   Genes: WP_083923044.1

96. 2-acyl-glycerophospho-ethanolamine acyltransferase (n-C18:1)
   2-Acyl-sn-glycero-3-phosphoethanolamine (n-C18:1) + ATP + Octadecenoate (n-C18:1) → AMP + Phosphatidylethanolamine (dioctadec-11-enoyl, n-C18:1) + Diphosphate  (cytosol)
   Genes: WP_026349336.1

97. 2-acyl-glycerophospho-glycerol acyltransferase (n-C18:1)
   2-Acyl-sn-glycero-3-phosphoglycerol (n-C18:1) + ATP + Octadecenoate (n-C18:1) → AMP + Phosphatidylglycerol (dioctadec-11-enoyl, n-C18:1) + Diphosphate  (cytosol)
   Genes: WP_026349336.1

98. Lysophospholipase L2 (2-acylglycerophosphoethanolamine, n-C12:0)
   2-Acyl-sn-glycero-3-phosphoethanolamine (n-C12:0) + H2O → Dodecanoate (n-C12:0) + Sn-Glycero-3-phosphoethanolamine + H+  (cytosol)
   Genes: WP_083923044.1

99. Glycerophosphodiester phosphodiesterase (Glycerophosphoethanolamine), EC 3.1.4.46
   Sn-Glycero-3-phosphoethanolamine + H2O → Ethanolamine + Glycerol 3-phosphate + H+  (cytosol)
   Genes: WP_019674957.1 or WP_019675915.1 or WP_083923011.1

Subsystem: Glycerophospholipid metabolism